Gluconeogenesis in Enterococcus hirae ATCC 9790

Class: Carbohydrate biosynthesis. Proteins placed by automatic annotation (unreviewed entries).

Member: glucose-6-phosphate isomerase (EC 5.3.1.9). Genes: pgi (EHR_09755, I6TBV5)
  alpha-D-glucose 6-phosphate = beta-D-fructose 6-phosphate [RHEA:11816]
Member: triose-phosphate isomerase (EC 5.3.1.1). Genes: tpiA (EHR_08400, I6SYS7)
  D-glyceraldehyde 3-phosphate = dihydroxyacetone phosphate [RHEA:18585]
Member: L-serine ammonia-lyase (EC 4.3.1.17). Genes: EHR_02840 (I6T8J8)
  L-serine = pyruvate + NH4(+) [RHEA:19169]
